Menaquinone biosynthesis in Frischella perrara PEB0191

Genome GCF_000807275.1 (Gammaproteobacteria); 4 of 12 orthologous groups present.

- MenH, 2-succinyl-6-hydroxy-2,4-cyclohexadiene-1-carboxylate synthase (COG0596; EC 4.2.99.20): FPB0191_RS03500 (WP_039104064.1, 252 aa), FPB0191_RS05160 (WP_162485156.1, 407 aa)
  5-enolpyruvoyl-6-hydroxy-2-succinyl-cyclohex-3-ene-1-carboxylate = (1R,6R)-6-hydroxy-2-succinyl-cyclohexa-2,4-diene-1-carboxylate + pyruvate
- MenE/FadK, O-succinylbenzoic acid-CoA ligase (COG0318; EC 6.2.1.26): FPB0191_RS07265 (WP_039105009.1, 714 aa)
  2-succinylbenzoate + ATP + CoA = 2-succinylbenzoyl-CoA + AMP + diphosphate
- FadM, 1,4-dihydroxy-2-naphthoyl-CoA hydrolase (COG0824; EC 3.1.2.28): FPB0191_RS07430 (WP_039105051.1, 132 aa), FPB0191_RS09525 (WP_039105638.1, 140 aa)
  1,4-dihydroxy-2-naphthoyl-CoA + H2O = 1,4-dihydroxy-2-naphthoate + CoA + H(+)
- MtnN, Futalosine hydrolase (COG0775; EC 3.2.2.26): FPB0191_RS07930 (WP_039105192.1, 232 aa)
  futalosine + H2O = dehypoxanthine futalosine + hypoxanthine
Not found in this genome: MenF (COG1169), MenD (COG1165), MenC (COG1441), MenB (COG0447), MenA (COG1575), MqnA (COG1427), Add (COG1816), MqnD (COG2107)
